MapMan bin: Protein biosynthesis > organelle machinery > mitochondrial ribosome > mitochondrial ribosome-associated proteins > regulatory protein (PNM1)
Species: Punica granatum
Database: MapMan bin assignment (PLAZA 5.0)
Identifier: 17.7.1.3.1
Parent bin: Protein biosynthesis > organelle machinery > mitochondrial ribosome > mitochondrial ribosome-associated proteins

Genes assigned to this bin (1):
- PGR044G2646
